Organism: Setaria italica
Source: MapMan bin assignment (PLAZA 5.0)

Genes assigned to this bin (1):
- Seita.2G328700

MapMan bin: Chromatin organisation > nucleosome remodeling > other chromatin remodeling activities > Rad5/16-like group > chromatin remodeling factor (Rad5-like)
Identifier: 12.4.8.3.2
Parent bin: Chromatin organisation > nucleosome remodeling > other chromatin remodeling activities > Rad5/16-like group
